Riboflavin biosynthesis in Desulfobacter postgatei 2ac9

Class: Cofactor biosynthesis. Proteins placed by automatic annotation (unreviewed entries).

Sub-pathway: 2-hydroxy-3-oxobutyl phosphate from D-ribulose 5-phosphate
Step 1 of 1: 3,4-dihydroxy-2-butanone-4-phosphate synthase (EC 4.1.99.12). Genes: ribB (DespoDRAFT_01827, I5B2M9)
  D-ribulose 5-phosphate = (2S)-2-hydroxy-3-oxobutyl phosphate + formate + H(+) [RHEA:18457]
Step 1 of 1: 3,4-dihydroxy-2-butanone-4-phosphate synthase (EC 4.1.99.12); GTP cyclohydrolase II (EC 3.5.4.25). Genes: ribBA (DespoDRAFT_02879, I5B5D4)
  D-ribulose 5-phosphate = (2S)-2-hydroxy-3-oxobutyl phosphate + formate + H(+) [RHEA:18457]
  GTP + 4 H2O = 2,5-diamino-6-hydroxy-4-(5-phosphoribosylamino)-pyrimidine + formate + 2 phosphate + 3 H(+) [RHEA:23704]

Sub-pathway: 5-amino-6-(D-ribitylamino)uracil from GTP
Step 2 of 4: diaminohydroxyphosphoribosylaminopyrimidine deaminase (EC 3.5.4.26); 5-amino-6-(5-phosphoribosylamino)uracil reductase (EC 1.1.1.193). Genes: DespoDRAFT_02877 (I5B5D2)
  2,5-diamino-6-hydroxy-4-(5-phosphoribosylamino)-pyrimidine + H2O + H(+) = 5-amino-6-(5-phospho-D-ribosylamino)uracil + NH4(+) [RHEA:21868]
  5-amino-6-(5-phospho-D-ribitylamino)uracil + NADP(+) = 5-amino-6-(5-phospho-D-ribosylamino)uracil + NADPH + H(+) [RHEA:17845]

Sub-pathway: riboflavin from 2-hydroxy-3-oxobutyl phosphate and 5-amino-6-(D-ribitylamino)uracil
Step 1 of 2: 6,7-dimethyl-8-ribityllumazine synthase (EC 2.5.1.78). Genes: ribH (DespoDRAFT_02880, I5B5D5)
  (2S)-2-hydroxy-3-oxobutyl phosphate + 5-amino-6-(D-ribitylamino)uracil = 6,7-dimethyl-8-(1-D-ribityl)lumazine + phosphate + 2 H2O + H(+) [RHEA:26152]
